Nicotinate and nicotinamide metabolism in Aeromonas bestiarum
Subsystem of Aeromonas_bestiarum_S6_bc6__testmultiplegenomes_RAST_fbamodel_SEED_model (TheMEMOLab/SalmonMicrobialGenomeAtlas_SMGA), a genome-scale metabolic model of Aeromonas bestiarum. It holds 17 reactions and 23 genes.
The model file names no subsystems; reactions are grouped by the subsystem or pathway that their identifiers have in BiGG, VMH, KEGG or MetaCyc, so a group may be only a fragment of its pathway.

1. NADPH:NAD+ oxidoreductase (B-specific) (rxn00083_c0), EC 1.6.1.1, 1.6.1.2, 1.6.1.3
   NAD + NADPH => NADH + NADP  (cytosol_0)
   Genes: Aeromonas_bestiarum_S6_bc6__testmultiplegenomes.RAST.CDS.3400 or Aeromonas_bestiarum_S6_bc6__testmultiplegenomes.RAST.CDS.3400 or Aeromonas_bestiarum_S6_bc6__testmultiplegenomes.RAST.CDS.3399

2. ATP:NAD+ 2'-phosphotransferase (rxn00077_c0), EC 2.7.1.23
   ATP + NAD <=> NADP + ADP + H+  (cytosol_0)
   Genes: Aeromonas_bestiarum_S6_bc6__testmultiplegenomes.RAST.CDS.2226

3. NAD+ phosphohydrolase (rxn00076_c0), EC 3.6.1.22, 3.6.1.9
   H2O + NAD => AMP + 2 H+ + Nicotinamide ribonucleotide  (cytosol_0)
   Genes: Aeromonas_bestiarum_S6_bc6__testmultiplegenomes.RAST.CDS.2844

4. Nicotinamide ribonucleotide phosphohydrolase (rxn01670_c0), EC 3.1.3.5
   H2O + Nicotinamide ribonucleotide => Phosphate + N-Ribosylnicotinamide  (cytosol_0)
   Genes: Aeromonas_bestiarum_S6_bc6__testmultiplegenomes.RAST.CDS.3993 or (Aeromonas_bestiarum_S6_bc6__testmultiplegenomes.RAST.CDS.1581 or Aeromonas_bestiarum_S6_bc6__testmultiplegenomes.RAST.CDS.1580 or Aeromonas_bestiarum_S6_bc6__testmultiplegenomes.RAST.CDS.4653 or Aeromonas_bestiarum_S6_bc6__testmultiplegenomes.RAST.CDS.2429) or Aeromonas_bestiarum_S6_bc6__testmultiplegenomes.RAST.CDS.2795

5. N-Ribosylnicotinamide:orthophosphate ribosyltransferase (rxn01646_c0), EC 2.4.2.1
   Phosphate + N-Ribosylnicotinamide <=> H+ + Nicotinamide + Ribose 1-phosphate  (cytosol_0)
   Genes: (Aeromonas_bestiarum_S6_bc6__testmultiplegenomes.RAST.CDS.4295 or Aeromonas_bestiarum_S6_bc6__testmultiplegenomes.RAST.CDS.2258) or Aeromonas_bestiarum_S6_bc6__testmultiplegenomes.RAST.CDS.2434

6. Nicotinamide amidohydrolase (rxn00938_c0), EC 3.5.1.19, 3.5.1.4
   H2O + Nicotinamide => NH3 + Niacin  (cytosol_0)
   Genes: Aeromonas_bestiarum_S6_bc6__testmultiplegenomes.RAST.CDS.3513

7. nicotinic acid mononucleotide pyrophosphorylase (rxn08981_c0), EC 2.4.2.11, 6.3.4.21
   H2O + ATP + PRPP + Niacin => ADP + Phosphate + PPi + H+ + Nicotinate ribonucleotide  (cytosol_0)
   Genes: Aeromonas_bestiarum_S6_bc6__testmultiplegenomes.RAST.CDS.3514

8. Nicotinate D-ribonucleotide phosphohydrolase (rxn02400_c0), EC 3.1.3.5
   H2O + Nicotinate ribonucleotide => Phosphate + Nicotinate D-ribonucleoside  (cytosol_0)
   Genes: Aeromonas_bestiarum_S6_bc6__testmultiplegenomes.RAST.CDS.2795 or (Aeromonas_bestiarum_S6_bc6__testmultiplegenomes.RAST.CDS.4653 or Aeromonas_bestiarum_S6_bc6__testmultiplegenomes.RAST.CDS.1580 or Aeromonas_bestiarum_S6_bc6__testmultiplegenomes.RAST.CDS.2429 or Aeromonas_bestiarum_S6_bc6__testmultiplegenomes.RAST.CDS.1581) or (Aeromonas_bestiarum_S6_bc6__testmultiplegenomes.RAST.CDS.2795 or Aeromonas_bestiarum_S6_bc6__testmultiplegenomes.RAST.CDS.3593 or Aeromonas_bestiarum_S6_bc6__testmultiplegenomes.RAST.CDS.587)

9. Nicotinate D-ribonucleoside:orthophosphate ribosyltransferase (rxn01647_c0), EC 2.4.2.1
   Phosphate + Nicotinate D-ribonucleoside <=> H+ + Niacin + Ribose 1-phosphate  (cytosol_0)
   Genes: Aeromonas_bestiarum_S6_bc6__testmultiplegenomes.RAST.CDS.2258 or Aeromonas_bestiarum_S6_bc6__testmultiplegenomes.RAST.CDS.4295

10. Nicotinate D ribonucleotide diphosphate phosphoribosyltransferase (rxn01265_c0), EC 2.4.2.11
   PPi + Nicotinate ribonucleotide <=> PRPP + Niacin  (cytosol_0)
   Genes: Aeromonas_bestiarum_S6_bc6__testmultiplegenomes.RAST.CDS.3514

11. Nicotinate nucleotide pyrophosphate phosphoribosyltransferase carboxylating (rxn02402_c0), EC 2.4.2.19
   H+ + PRPP + Quinolinate => CO2 + PPi + Nicotinate ribonucleotide  (cytosol_0)
   Genes: Aeromonas_bestiarum_S6_bc6__testmultiplegenomes.RAST.CDS.3153

12. Nicotinamide-D-ribonucleotide amidohydrolase (rxn01669_c0), EC 3.5.1.42
   H2O + Nicotinamide ribonucleotide <=> NH3 + Nicotinate ribonucleotide  (cytosol_0)
   Genes: Aeromonas_bestiarum_S6_bc6__testmultiplegenomes.RAST.CDS.4261

13. ATP:nicotinamide-nucleotide adenylyltransferase (rxn02155_c0), EC 2.7.7.1, 2.7.7.18
   ATP + Nicotinate ribonucleotide <=> PPi + Deamido-NAD  (cytosol_0)
   Genes: Aeromonas_bestiarum_S6_bc6__testmultiplegenomes.RAST.CDS.2551

14. deamido NAD plus ammonia ligase AMP forming (rxn00138_c0), EC 6.3.1.5, 6.3.5.1
   ATP + NH3 + Deamido-NAD => NAD + PPi + AMP + 2 H+  (cytosol_0)
   Genes: Aeromonas_bestiarum_S6_bc6__testmultiplegenomes.RAST.CDS.2935

15. ATP:nicotinamide-nucleotide adenylyltransferase (rxn00105_c0), EC 2.7.7.1, 2.7.7.18
   ATP + Nicotinamide ribonucleotide => NAD + PPi  (cytosol_0)
   Genes: Aeromonas_bestiarum_S6_bc6__testmultiplegenomes.RAST.CDS.2551

16. L aspartate oxygen oxidoreductase (rxn00338_c0), EC 1.4.3.16
   O2 + L-Aspartate => H2O2 + H+ + Iminoaspartate  (cytosol_0)
   Genes: Aeromonas_bestiarum_S6_bc6__testmultiplegenomes.RAST.CDS.2828

17. glycerone phosphate iminosuccinate alkyltransferase cyclizing (rxn02988_c0), EC 2.5.1.72
   Glycerone-phosphate + Iminoaspartate => 2 H2O + Phosphate + Quinolinate  (cytosol_0)
   Genes: Aeromonas_bestiarum_S6_bc6__testmultiplegenomes.RAST.CDS.4351

Genes: Aeromonas_bestiarum_S6_bc6__testmultiplegenomes.RAST.CDS.3400, Aeromonas_bestiarum_S6_bc6__testmultiplegenomes.RAST.CDS.3399, Aeromonas_bestiarum_S6_bc6__testmultiplegenomes.RAST.CDS.2226, Aeromonas_bestiarum_S6_bc6__testmultiplegenomes.RAST.CDS.4351, Aeromonas_bestiarum_S6_bc6__testmultiplegenomes.RAST.CDS.2795, Aeromonas_bestiarum_S6_bc6__testmultiplegenomes.RAST.CDS.4653, Aeromonas_bestiarum_S6_bc6__testmultiplegenomes.RAST.CDS.1580, Aeromonas_bestiarum_S6_bc6__testmultiplegenomes.RAST.CDS.2429, Aeromonas_bestiarum_S6_bc6__testmultiplegenomes.RAST.CDS.1581, Aeromonas_bestiarum_S6_bc6__testmultiplegenomes.RAST.CDS.3593, Aeromonas_bestiarum_S6_bc6__testmultiplegenomes.RAST.CDS.587, Aeromonas_bestiarum_S6_bc6__testmultiplegenomes.RAST.CDS.3993, Aeromonas_bestiarum_S6_bc6__testmultiplegenomes.RAST.CDS.4261, Aeromonas_bestiarum_S6_bc6__testmultiplegenomes.RAST.CDS.3153, Aeromonas_bestiarum_S6_bc6__testmultiplegenomes.RAST.CDS.3513, Aeromonas_bestiarum_S6_bc6__testmultiplegenomes.RAST.CDS.2551, Aeromonas_bestiarum_S6_bc6__testmultiplegenomes.RAST.CDS.4295, Aeromonas_bestiarum_S6_bc6__testmultiplegenomes.RAST.CDS.2258, Aeromonas_bestiarum_S6_bc6__testmultiplegenomes.RAST.CDS.2434, Aeromonas_bestiarum_S6_bc6__testmultiplegenomes.RAST.CDS.3514, Aeromonas_bestiarum_S6_bc6__testmultiplegenomes.RAST.CDS.2844, Aeromonas_bestiarum_S6_bc6__testmultiplegenomes.RAST.CDS.2828, Aeromonas_bestiarum_S6_bc6__testmultiplegenomes.RAST.CDS.2935